leucopelargonidin and leucocyanidin biosynthesis

Organism: Zea mays Oh43
Source: MaizeGDB_E2P2_Oh43 E2P2 pathway table (computationally predicted pathway/genome database)

Identifier: PWY1F-823
Pathway class: Leucoanthocyanidin (flavan-3,4-diols) Biosynthesis
Linked pathways: proanthocyanidins biosynthesis from flavanols -> anthocyanin biosynthesis; (2R,3S,4S)-leucocyanidin -> proanthocyanidins biosynthesis from flavanols -> anthocyanin biosynthesis; (2R,3S,4S)-leucopelargonidin -> proanthocyanidins biosynthesis from flavanols -> anthocyanin biosynthesis; (+)-dihydrokaempferol -> flavonoid biosynthesis; (2S)-naringenin -> flavonoid biosynthesis
Evidence in the reference record: experimental
References: PMID 12828368, 12435592, 15720617, 11402179, 11287230, 10504566, 10536025, 8223617, 8685272, 11030432

Summary (from the reference record of this pathway):
General background: Leucoanthocyanidins such as leucopelargonidin and leucocyanidin are colorless intermediates in the biosynthetic course to build up the corresponding colored anthocyanins (anthocyanin biosynthesis) [PMID 12828368]. Leucoanthocyanidins are compounds at a branch-point embedded in that metabolic sequence. They either can be oxidized to form anthocyanins or can be reduced to serve as precursors for catechins and proanthocyanins (proanthocyanidins biosynthesis from flavanols) [PMID 12435592] [PMID 15720617]. As such leucoanthocyanidins represent an important regulatory point to feed a range of flavonoid subclasses of diverse biological properties [PMID 11402179]. Flavonoids are extensively modified by a number of reactions such as hydroxylation, methylation, glycosylation and acylation. The hydroxylation of the flavonoid B-ring at the 3',4' or 5' position leads to a variety of flavonoids contributing to different colors of flowers and seeds [PMID 11287230]. The monohydroxylated leucopelargonidin and the dihydroxylated leucocyanidin give rise to anthocyanins adding red/pink colors to a broad variety of plants, including Arabidopsis thaliana [PMID 10504566] [PMID 10536025]. About the pathway: Leucopelargonidin and leucocyanidin derive from dihydrokaempferol and dihydroquercetin, respectively which, in turn are either formed by a Fe2+/oxoglutarate-dependent hydroxylation of naringenin to generate dihydrokaempferol and eriodictyol to make dihydroquercetin [PMID 8223617] [PMID 8685272] or a cytochrome P450-dependent monooxygenase (flavonoid 3'hydroxylase) which hydroxylates dihydrokaempferol to form dihydroquercetin [PMID 11030432]. The discernible step in the biosynthetic route towards leucoanthocyanidins is the stereospecific reduction of (2R,3R)-dihydroflavonols carried out by dihydroflavonol 4-reductase. The enzyme exhibits a pronounced substrate specificity which determines a visible pattern of anthocyanins, catechins and proanthocyanidins indicative for certain species [PMID 12435592]. The lack of the B-ring modifying enzyme flavonoid 3',5'-hydroxylase catalyzing the formation of 3',4',5'-pentahydroxylated compounds and derivatives thereof (e.g. dihydromyricetin) in Arabidopsis [PMID 10536025] prevents the biosynthesis of the glucosylated anthocyanidins delphinidin, petunidin and malvidin, contributing to the blue/violet colors in plants (compare leucodelphinidin biosynthesis).

Reactions in order:
1. (+)-dihydrokaempferol + NADPH + dioxygen => (+)-taxifolin + NADP+ + H2O (EC 1.14.13.21; RXN-525)
   no enzyme is linked to this step in the database
2. (2S)-eriodictyol + dioxygen + 2-oxoglutarate => (+)-taxifolin + CO2 + succinate (EC 1.14.11.9; RXN-7775)
   enzyme: flavanone 3-dioxygenase, encoded by Zm00039ab001710, Zm00039ab022290, Zm00039ab039560, Zm00039ab051850, Zm00039ab067410, Zm00039ab067430, Zm00039ab067770, Zm00039ab069130, Zm00039ab073450, Zm00039ab164940, Zm00039ab177820, Zm00039ab205170, Zm00039ab261410, Zm00039ab437380, Zm00039ab437390, Zm00039ab441480
3. (+)-taxifolin + NADPH + 2 H+ => (2R,3S,4S)-leucocyanidin + NADP+ (EC 1.1.1.219; RXN-600)
   enzyme: dihydroflavanol 4-reductase, encoded by Zm00039ab038490, Zm00039ab159840, Zm00039ab195340, Zm00039ab230070, Zm00039ab351850, Zm00039ab366930, Zm00039ab396630, Zm00039ab441050
   follows step 1
4. (+)-dihydrokaempferol + NADPH + H+ => (2R,3S,4S)-leucopelargonidin + NADP+ (EC 1.1.1.219; DIHYDROKAEMPFEROL-4-REDUCTASE-RXN)
   no enzyme is linked to this step in the database

Genes (24): Zm00039ab001710, Zm00039ab022290, Zm00039ab039560, Zm00039ab051850, Zm00039ab067410, Zm00039ab067430, Zm00039ab067770, Zm00039ab069130, Zm00039ab073450, Zm00039ab164940, Zm00039ab177820, Zm00039ab205170, Zm00039ab261410, Zm00039ab437380, Zm00039ab437390, Zm00039ab441480, Zm00039ab038490, Zm00039ab159840, Zm00039ab195340, Zm00039ab230070, Zm00039ab351850, Zm00039ab366930, Zm00039ab396630, Zm00039ab441050
